# Base excision repair - Butyricimonas faecihominis
KEGG pathway bfh03410
Organism: Butyricimonas faecihominis (Prokaryotes > Bacteria > Bacteroidota > Butyricimonas)
The steps and any description are KEGG's general ones. This genome's genes are matched to them by orthology.
Class: Genetic Information Processing > Replication and repair

Base excision repair (BER) is the predominant DNA damage repair pathway for the processing of small base lesions, derived from oxidation and alkylation damages. BER is normally defined as DNA repair initiated by lesion-specific DNA glycosylases and completed by either of the two sub-pathways: short-patch BER where only one nucleotide is replaced and long-patch BER where 2-13 nucleotides are replaced. Each sub-pathway of BER relies on the formation of protein complexes that assemble at the site of the DNA lesion and facilitate repair in a coordinated fashion. This process of complex formation appears to provide an increase in specificity and efficiency to the BER pathway, thereby facilitating the maintenance of genome integrity by preventing the accumulation of highly toxic repair intermediates.

Genes
* nth (F1611_07745): endonuclease III [K10773; EC 3.2.2.-, 4.2.99.18]
* F1611_04815: uracil-DNA glycosylase [K03648; EC 3.2.2.27]
* F1611_18925: uracil-DNA glycosylase [K03648; EC 3.2.2.27]
* mutY (F1611_10890): A/G-specific adenine glycosylase [K03575; EC 3.2.2.31]
* F1611_19405: hypothetical protein [K03575; EC 3.2.2.31]
* F1611_04440: endonuclease VIII [K10563; EC 3.2.2.23, 4.2.99.18]
* F1611_09855: DNA-3-methyladenine glycosylase I [K01246; EC 3.2.2.20]
* xth (F1611_10260): exodeoxyribonuclease III [K01142; EC 3.1.11.2]
* F1611_07940: deoxyribonuclease IV [K01151; EC 3.1.21.2]
* polA (F1611_16350): DNA polymerase I [K02335; EC 2.7.7.7]
* recJ (F1611_01640): single-stranded-DNA-specific exonuclease RecJ [K07462; EC 3.1.-.-]
* ligA (F1611_03350): NAD-dependent DNA ligase LigA [K01972; EC 6.5.1.2]
